One subsystem of EMBL GEMs Chitinimonas koreensis DSM 17726, a genome-scale metabolic model of Chitinimonas koreensis DSM 17726: 14 reactions and 17 genes.
The model file names no subsystems; reactions are grouped by the subsystem or pathway that their identifiers have in BiGG, VMH, KEGG or MetaCyc, so a group may be only a fragment of its pathway.

- Allantoate + H2O ⇌ (-)-Ureidoglycolate + Urea in the cytosol. Allantoate amidinohydrolase  reversible (EC 3.5.3.4), encoded by WP_028446682.1.
- H2O + L-Histidinol phosphate → L-Histidinol + Phosphate in the cytosol. Histidinol-phosphatase (EC 3.1.3.15), encoded by WP_028447552.1.
- H2O + L-Histidinol + 2 NAD+ → 3 H+ + L-Histidine + 2 NADH in the cytosol. Histidinol dehydrogenase (EC 1.1.1.23), encoded by WP_028447683.1.
- L-Histidine → Ammonium + Urocanate in the cytosol. Histidase r (EC 4.3.1.3), encoded by WP_028445031.1 or WP_028445611.1.
- H2O + Urocanate → 4-Imidazolone-5-propanoate in the cytosol. Urocanase (EC 4.2.1.49), encoded by WP_028445613.1.
- H2O + 4-Imidazolone-5-propanoate → H+ + N-Formimidoyl-L-glutamate in the cytosol. Imidazolonepropionase (EC 3.5.2.7), encoded by WP_028444939.1.
- H+ + H2O + N-Formimidoyl-L-glutamate → L-Glutamate + Formamide in the cytosol. Formimidoylglutamase (EC 3.5.3.8), encoded by WP_028444942.1.
- ATP + Alpha-D-Ribose 5-phosphate ⇌ AMP + H+ + 5-Phospho-alpha-D-ribose 1-diphosphate in the cytosol. Phosphoribosylpyrophosphate synthetase (EC 2.7.6.1), encoded by WP_028445872.1 or WP_034607921.1.
- ATP + 5-Phospho-alpha-D-ribose 1-diphosphate → Diphosphate + 1-(5-Phosphoribosyl)-ATP in the cytosol. ATP phosphoribosyltransferase (EC 2.4.2.17), encoded by WP_028447684.1.
- H2O + 1-(5-Phosphoribosyl)-ATP → H+ + Diphosphate + 1-(5-Phosphoribosyl)-AMP in the cytosol. Phosphoribosyl-ATP pyrophosphatase (EC 3.6.1.31), encoded by WP_028447676.1.
- H2O + 1-(5-Phosphoribosyl)-AMP → 1-(5-Phosphoribosyl)-5-[(5-phosphoribosylamino)methylideneamino]imidazole-4-carboxamide in the cytosol. Phosphoribosyl-AMP cyclohydrolase (EC 3.5.4.19), encoded by WP_028447677.1.
- 1-(5-Phosphoribosyl)-5-[(5-phosphoribosylamino)methylideneamino]imidazole-4-carboxamide ⇌ 5-[(5-phospho-1-deoxyribulos-1-ylamino)methylideneamino]-1-(5-phosphoribosyl)imidazole-4-carboxamide in the cytosol. 1-(5-phosphoribosyl)-5-[(5-phosphoribosylamino)methylideneamino)imidazole-4-carboxamide isomerase (EC 5.3.1.16), encoded by WP_028447679.1.
- L-Glutamine + 5-[(5-phospho-1-deoxyribulos-1-ylamino)methylideneamino]-1-(5-phosphoribosyl)imidazole-4-carboxamide → 5-Amino-1-(5-Phospho-D-ribosyl)imidazole-4-carboxamide + D-erythro-1-(Imidazol-4-yl)glycerol 3-phosphate + L-Glutamate + H+ in the cytosol. Imidazole-glycerol-3-phosphate synthase (EC 4.1.3.-), encoded by WP_028447678.1 and WP_034607935.1.
- D-erythro-1-(Imidazol-4-yl)glycerol 3-phosphate → H2O + 3-(Imidazol-4-yl)-2-oxopropyl phosphate in the cytosol. Imidazoleglycerol-phosphate dehydratase (EC 4.2.1.19), encoded by WP_028447681.1.

Subsystem: Histidine metabolism